# Vesicle trafficking > post-Golgi trafficking > clathrin coated vesicle (CCV) machinery > TPLATE cargo co-adaptor complex

Organism: Oryza sativa ssp. japonica
Source: MapMan bin assignment (PLAZA 5.0)

Vesicle trafficking > post-Golgi trafficking > clathrin coated vesicle (CCV) machinery > TPLATE cargo co-adaptor complex > component TPLATE (2):
LOC4330985, LOC4349921

Vesicle trafficking > post-Golgi trafficking > clathrin coated vesicle (CCV) machinery > TPLATE cargo co-adaptor complex > component TML (1):
LOC4345049

Vesicle trafficking > post-Golgi trafficking > clathrin coated vesicle (CCV) machinery > TPLATE cargo co-adaptor complex > component TWD40 (3):
- LOC4347020 (uncharacterized LOC4347020)
- LOC4324171 (uncharacterized LOC4324171)
- Os09g0408000

Vesicle trafficking > post-Golgi trafficking > clathrin coated vesicle (CCV) machinery > TPLATE cargo co-adaptor complex > component TASH3 (1):
Os03g0265700

Vesicle trafficking > post-Golgi trafficking > clathrin coated vesicle (CCV) machinery > TPLATE cargo co-adaptor complex > component CAP1/ECA4 (1):
- LOC4332409 (putative clathrin assembly protein At2g25430)

Vesicle trafficking > post-Golgi trafficking > clathrin coated vesicle (CCV) machinery > TPLATE cargo co-adaptor complex > component EH (2):
LOC4331503, LOC4342134

Identifier: 22.3.1.7
Parent bin: Vesicle trafficking > post-Golgi trafficking > clathrin coated vesicle (CCV) machinery
Child terms with annotated genes: Vesicle trafficking > post-Golgi trafficking > clathrin coated vesicle (CCV) machinery > TPLATE cargo co-adaptor complex > component TPLATE (2); Vesicle trafficking > post-Golgi trafficking > clathrin coated vesicle (CCV) machinery > TPLATE cargo co-adaptor complex > component TML (1); Vesicle trafficking > post-Golgi trafficking > clathrin coated vesicle (CCV) machinery > TPLATE cargo co-adaptor complex > component TWD40 (3); Vesicle trafficking > post-Golgi trafficking > clathrin coated vesicle (CCV) machinery > TPLATE cargo co-adaptor complex > component TASH3 (1); Vesicle trafficking > post-Golgi trafficking > clathrin coated vesicle (CCV) machinery > TPLATE cargo co-adaptor complex > component CAP1/ECA4 (1); Vesicle trafficking > post-Golgi trafficking > clathrin coated vesicle (CCV) machinery > TPLATE cargo co-adaptor complex > component EH (2)
